EMBL GEMs Desulfonatronospira thiodismutans ASO3 1: genome-scale metabolic model of Desulfonatronospira thiodismutans ASO3 1
Built automatically with CarveMe from the RefSeq genome (Machado et al. 2018, PMID 30192979).

The model has 1315 reactions, 1008 metabolites and 563 genes. Metabolites by compartment: cytosol 734, periplasm 158, extracellular space 116.
The model file names no subsystems; reactions are grouped by the subsystem or pathway that their identifiers have in BiGG, VMH, KEGG or MetaCyc, so a group may be only a fragment of its pathway.

Subsystems (reactions, genes):
- Exchange and demand reactions: 119, 0
- Cell Envelope Biosynthesis: 116, 41
- Cofactor and Prosthetic Group Biosynthesis: 111, 81
- Glycerophospholipid metabolism: 111, 17
- Transport, Inner Membrane: 87, 34
- Nucleotide Salvage Pathway: 77, 33
- Alternate Carbon Metabolism: 58, 48
- Transport, Outer Membrane Porin: 56, 2
- Lipopolysaccharide Biosynthesis / Recycling: 46, 25
- Murein Recycling: 30, 15
- Arginine and proline metabolism: 29, 24
- Transport: 28, 23
- Inorganic Ion Transport and Metabolism: 26, 9
- Membrane Lipid Metabolism: 25, 13
- Transport, extracellular: 23, 13
- Tyrosine, Tryptophan, and Phenylalanine Metabolism: 23, 27
- Purine and Pyrimidine Biosynthesis: 22, 25
- Valine, leucine, and isoleucine metabolism: 18, 11
- Transport, Outer Membrane: 18, 3
- Glycolysis / Gluconeogenesis: 18, 28
- Methionine Metabolism: 13, 10
- Oxidative Phosphorylation: 13, 12
- Amino Acid Metabolism: 12, 7
- Amino acids and related molecules: 12, 6
- Reactions with no subsystem: 12, 13
- Histidine metabolism: 10, 14
- Vitamins and Cofactor Biosynthesis: 10, 9
- Citric Acid Cycle: 9, 10
- Threonine and Lysine Metabolism: 9, 8
- Murein Biosynthesis: 9, 4
- Cysteine Metabolism: 8, 10
- Pyruvate metabolism: 7, 7
- Alanine and Aspartate Metabolism: 6, 10
- Pentose phosphate pathway: 6, 5
- Energy Metabolism: 6, 10
- Folate Metabolism: 6, 3
- NAD Metabolism: 6, 3
- Nitrogen metabolism: 5, 5
- Tyrosine metabolism: 4, 1
- Methylglyoxal Metabolism: 4, 2
- Sulfur metabolism: 4, 3
- Fatty Acid Metabolism: 4, 0
- Glycine and Serine Metabolism: 4, 4
- Anaplerotic Reactions: 4, 4
- Riboflavin metabolism: 3, 2
- Nucleotide Metabolism: 3, 3
- 4 hydroxyphenylacetate catabolism: 3, 2
- Fatty acid activation: 3, 2
- Phosphate and sulfur: 3, 0
- Glutamate metabolism: 3, 5
- PHAs Metabolism: 2, 0
- Propanoate metabolism: 2, 2
- Nucleotides: 2, 3
- Purine synthesis: 2, 1
- Thiamine metabolism: 2, 1
- Tryptophan metabolism: 2, 1
- Carbohydrates and related molecules: 2, 0
- Fatty acid synthesis: 2, 4
- Secondary transporters: 2, 0
- cyanophycin metabolism: 2, 2
- Pyrimidine metabolism: 2, 2
- Folate biosynthesis: 2, 1
- Fructose and mannose metabolism: 2, 3
- Wood Ljungadhl Pathway: 2, 5
- TCA cycle: 2, 5
- Glycine, serine, alanine, and threonine metabolism: 2, 2
- Mannitol Metabolism: 2, 1
- Sugar Metabolism: 2, 2
- Biomass and maintenance functions: 2, 3
- Aminosugars metabolism: 1, 0
- Pyruvate Met: 1, 1
- IMP Biosynthesis: 1, 1
- Ubiquinone Biosynthesis: 1, 1
- Phenylalanine, tyrosine and tryptophan biosynthesis: 1, 2
- beta-Alanine metabolism: 1, 0
- ARG transport: 1, 0
- Alternate Carbon and Nitrogen source, Amines and Polyamines Metabolism: 1, 0
- Other function: 1, 1
- Purine metabolism: 1, 0
- Valine, leucine and isoleucine degradation: 1, 0
- Fatty Acid Degradation: 1, 2
- Respiratory chain: 1, 0
- Methane metabolism: 1, 2
- Membrane bioenergetics: 1, 1
- Glyoxylate and dicarboxylate metabolism: 1, 1
- Lipids: 1, 0
- Butanoate metabolism: 1, 0
- Channel-type facilitator: 1, 4
- Starch and sucrose metabolism: 1, 1
- 1 2 Propanediol Catabolism: 1, 1
- Inositol Metabolism: 1, 1
- Central Metabolism: 1, 4
- Photorespiration/Glyoxylate Degredation: 1, 1
- Aromatic Acid Breakdown: 1, 0
- Nucleotides and nucleic acids: 1, 1
- Calvin cycle/Pentose phosphate pathway: 1, 1
- Carbon fixation: 1, 0
- Glycogen and sucrose metabolism: 1, 1
- Alanine, aspartate and glutamate metabolism: 1, 1
- Oxidoreduction of electron transfer metabolites: 1, 0
- SUCC transport: 1, 1
- FUM transport: 1, 0
- Lipopolysaccharide biosynthesis: 1, 1
- Cofactor and Prosthetic Group Metabolism: 1, 2

Biomass reaction Biomass reaction: 0.000215957 10-Formyltetrahydrofolate + 0.497466 L-Alanine + 0.000215957 S-Adenosyl-L-methionine + 0.286451 L-Arginine + 0.233442 L-Asparagine + 0.233442 L-Aspartate + 52.4155 ATP + 0.00504062 Calcium + 0.00504062 Chloride + 0.000557809 Coenzyme A + 9.68419e-05 Co2+ + 0.129292 CTP + 0.000686609 Cu2+ + 0.0886878 L-Cysteine + 0.0253397 DATP + 0.0261638 DCTP + 0.0261638 DGTP + 0.0253397 DTTP + 0.000215957 Flavin adenine dinucleotide oxidized + 0.00650293 Fe2+ + 0.00756142 Fe3+ + 0.254849 L-Glutamine + 0.254849 L-Glutamate + 0.59329 Glycine + 0.208303 GTP + 47.0666 H2O + 0.0917461 L-Histidine + 0.281354 L-Isoleucine + 0.189029 Potassium + 0.436303 L-Leucine + 0.332324 L-Lysine + 0.148832 L-Methionine + 0.00840103 Magnesium + 0.000215957 5,10-Methylenetetrahydrofolate + 0.000669178 Mn2+ + 9.68419e-05 Menaquinol 8 + 0.00177318 Nicotinamide adenine dinucleotide + 0.000432883 Nicotinamide adenine dinucleotide phosphate + 0.179414 L-Phenylalanine + 0.214074 L-Proline + 0.000215957 Pyridoxal 5'-phosphate + 0.000215957 Riboflavin + 0.208977 L-Serine + 0.004201 Sulfate + 0.000215957 5,6,7,8-Tetrahydrofolate + 0.000215957 Thiamine diphosphate + 0.245675 L-Threonine + 0.0550478 L-Tryptophan + 0.133541 L-Tyrosine + 0.0968419 Undecaprenyl-diphospho-N-acetylmuramoyl-(N-acetylglucosamine)-L-ala-D-glu-meso-2,6-diaminopimeloyl-D-ala-D-ala + 0.139553 UTP + 0.409798 L-Valine + 0.000330231 Zinc => 52.2462 ADP + 52.2462 H+ + 52.242 Phosphate + 0.749462 Diphosphate